Mureine biosynthesis in Emticicia oligotrophica DSM 17448

Genome GCF_000263195.1 (Bacteroidota); 10 of 11 orthologous groups present.

- MurA, UDP-N-acetylglucosamine enolpyruvyl transferase (COG0766; EC 2.5.1.7): EMTOL_RS14115 (WP_015029985.1, 434 aa)
- MurB, UDP-N-acetylmuramate dehydrogenase (COG0812; 1.3.1.98): EMTOL_RS09825 (WP_015029130.1, 338 aa)
- MurC, UDP-N-acetylmuramate-alanine ligase (COG0773; EC 6.3.2.8): EMTOL_RS11445 (WP_015029448.1, 489 aa)
- MurE, UDP-N-acetylmuramyl tripeptide synthase (COG0769; EC 6.3.2.13): EMTOL_RS07190 (WP_015028610.1, 483 aa)
- MurF, UDP-N-acetylmuramyl pentapeptide synthase (COG0770; EC 6.3.2.10): EMTOL_RS08855 (WP_015028936.1, 426 aa), EMTOL_RS12415 (WP_015029641.1, 824 aa)
- Rfe, UDP-N-acetylmuramyl pentapeptide phosphotransferase/UDP-N-acetylglucosamine-1-phosphate transferase (COG0472; EC 2.7.8.13): EMTOL_RS10770 (WP_015029312.1, 406 aa), EMTOL_RS17680 (WP_015030687.1, 393 aa)
- MurG, UDP-N-acetylglucosamine:LPS N-acetylglucosamine transferase (COG0707; EC 2.4.1.227): EMTOL_RS07535 (WP_015028679.1, 364 aa)
- MurI, Glutamate racemase (COG0796; EC 5.1.1.3): EMTOL_RS19160 (WP_015030983.1, 260 aa)
- DdlA, D-alanine-D-alanine ligase (COG1181; EC 6.3.2.4): EMTOL_RS15880 (WP_305953258.1, 589 aa)
- Alr, Alanine racemase (COG0787; EC 5.1.1.1): EMTOL_RS12415 (WP_015029641.1, 824 aa), EMTOL_RS12515 (WP_041693553.1, 76 aa), EMTOL_RS12520 (WP_083842385.1, 103 aa)
Not found in this genome: MurD (COG0771)
